Interleukin-4 and Interleukin-13 signaling

Organism: Danio rerio
Source: Reactome R-DRE-6785807; GO: cytokine-mediated signaling pathway (GO:0019221)

Inferred computationally, by protein orthology, from the curated human pathway; names of forms and residue numbers follow that pathway's proteins.

Part of: Signaling by Interleukins

References, PMID: 7973657, 9822675, 9725226, 12223527, 12704343, 8552669, 10358772, 11572871, 20510870, 7973658, 7795521, 10219247, 9083087, 11058569, 9597132, 24470980, 8602263, 23124025, 18243101, 7721786, 17264307, 8022486, 16751391, 8910586, 8797861, 23146666, 12098359, 15584925, 7929391, 9013879

Steps, following the curated links (steps without a link are placed after those that make their inputs):

1. JAK1 binds IL4R in IL4-bound IL4R1
Equation: JAK1 [cytosol] + IL4:IL4R:JAK2:IL2RG:JAK3 [plasma membrane] => IL4:IL4R:JAK2:IL2RG:JAK3:JAK1 [plasma membrane]
Where:
  IL4:IL4R:JAK2:IL2RG:JAK3 = complex of IL4:IL4R:JAK2, IL2RG:JAK3
  IL4:IL4R:JAK2 = complex of IL4R:JAK2, Ghost homologue of IL4
  IL4R:JAK2 = complex of epor, JAK2 (jak2b)
  IL2RG:JAK3 = complex of il2rga, JAK3
  IL4:IL4R:JAK2:IL2RG:JAK3:JAK1 = complex of JAK1, IL4:IL4R:JAK2:IL2RG:JAK3
References, PMID: 12223527, 23124025
Next: step 2

2. IL4R, IL2RG, JAK1 in IL4-bound IL4R1:JAK1 are phosphorylated
Equation: IL4:IL4R:JAK2:IL2RG:JAK3:JAK1 [plasma membrane] + 3 ATP [cytosol] => IL4:p-Y-IL4R:JAK2:p-Y-IL2RG:JAK3:p-Y-JAK1 [plasma membrane] + 3 ADP [cytosol]
Enzyme or catalyst: IL4:IL4R:JAK2:IL2RG:JAK3:JAK1 [plasma membrane], non-membrane spanning protein tyrosine kinase activity (active unit: JAK1) (EC 2.7.10.2)
Where:
  IL4:p-Y-IL4R:JAK2:p-Y-IL2RG:JAK3:p-Y-JAK1 = complex of IL4:p-Y-IL4R:JAK2:p-Y-IL2RG:JAK3, p-Y-JAK1 (jak1)
  IL4:p-Y-IL4R:JAK2:p-Y-IL2RG:JAK3 = complex of IL4:p-Y-IL4R:JAK2, p-Y-IL2RG:JAK3
  IL4:p-Y-IL4R:JAK2 = complex of Ghost homologue of IL4, p-Y-IL4R:JAK2
  p-Y-IL4R:JAK2 = complex of phospho-epor(26-825) {O4'-phospho-L-tyrosine}, JAK2 (jak2b)
  p-Y-IL2RG:JAK3 = complex of phospho-il2rga, JAK3
  phospho-il2rga: with O4'-phospho-L-tyrosine
  p-Y-JAK1 (jak1): with O4'-phospho-L-tyrosine
References, PMID: 8124718, 23124025, 8624803, 11714803
Next: step 3

3. STAT3,STAT6 bind p-Y-IL4R
Equation: IL4:p-Y-IL4R:JAK2:p-Y-IL2RG:JAK3:p-Y-JAK1 [plasma membrane] + Homologues of STAT6 [cytosol] => IL4:p-Y-IL4R:JAK2:p-Y-IL2RG:JAK3:p-Y-JAK1:STAT3,STAT6 [plasma membrane]
Where:
  Homologues of STAT6 = any of STAT6, stat5b(1-847), stat5a(1-847)
  IL4:p-Y-IL4R:JAK2:p-Y-IL2RG:JAK3:p-Y-JAK1:STAT3,STAT6 = complex of IL4:p-Y-IL4R:JAK2:p-Y-IL2RG:JAK3:p-Y-JAK1, Homologues of STAT6
References, PMID: 8624821, 15805299, 11058569, 7796300, 9651359, 23124025, 7744881, 15261459, 10421786, 8085155, 8871614
Next: step 4

4. JAK1 phosphorylates STAT3,STAT6
Equation: IL4:p-Y-IL4R:JAK2:p-Y-IL2RG:JAK3:p-Y-JAK1:STAT3,STAT6 [plasma membrane] + ATP [cytosol] => IL4:p-Y-IL4R:JAK2:p-Y-IL2RG:JAK3:p-Y-JAK1:p-Y705-STAT3,p-Y641-STAT6 [plasma membrane] + ADP [cytosol]
Enzyme or catalyst: IL4:p-Y-IL4R:JAK2:p-Y-IL2RG:JAK3:p-Y-JAK1:STAT3,STAT6 [plasma membrane], non-membrane spanning protein tyrosine kinase activity (active unit: p-Y-JAK1 (jak1)) (EC 2.7.10.2)
Where:
  IL4:p-Y-IL4R:JAK2:p-Y-IL2RG:JAK3:p-Y-JAK1:p-Y705-STAT3,p-Y641-STAT6 = complex of IL4:p-Y-IL4R:JAK2:p-Y-IL2RG:JAK3:p-Y-JAK1, Homologues of p-Y641-STAT6
  Homologues of p-Y641-STAT6 = any of phospho-stat6(1-847) {O4'-phospho-L-tyrosine at 641}, phospho-stat5b(1-847) {O4'-phospho-L-tyrosine at 641}, phospho-stat5a(1-847) {O4'-phospho-L-tyrosine at 641}
References, PMID: 8816495, 23124025, 7574495
Next: step 5

5. p-Y705-STAT3,p-Y641-STAT6 dissociate
Equation: IL4:p-Y-IL4R:JAK2:p-Y-IL2RG:JAK3:p-Y-JAK1:p-Y705-STAT3,p-Y641-STAT6 [plasma membrane] => IL4:p-Y-IL4R:JAK2:p-Y-IL2RG:JAK3:p-Y-JAK1 [plasma membrane] + Homologues of p-Y641-STAT6 [cytosol]
References, PMID: 23124025
Next: step 6

6. p-Y705-STAT3, p-Y641-STAT6 dimerise
Equation: 2 Homologues of p-Y641-STAT6 => p-Y641-STAT6 dimer
Takes place in: cytosol
Where:
  p-Y641-STAT6 dimer = complex of 2 Homologues of p-Y641-STAT6
References, PMID: 8816495, 7510216, 7512451, 12832402, 18848449, 21447371
Next: step 7

7. p-Y705-STAT3 dimer, p-Y641-STAT6 dimer translocate to nucleus
Equation: p-Y641-STAT6 dimer [cytosol] => p-Y641-STAT6 dimer [nucleoplasm]
References, PMID: 8816495, 16540365, 12777374, 21442426
Next: step 8

8. Expression of HSP90B1
Product: hsp90b1
Takes place in: endoplasmic reticulum lumen
References, PMID: 24743777, 11278437, 15735721, 18065416, 16081048

9. JAK3 binds JAK3 inhibitors
Equation: JAK3 inhibitors + JAK3 => JAK3:JAK3 inhibitors
Takes place in: cytosol
Where:
  JAK3 inhibitors = any of LY3009104, ACP-196, INC424, CP-690550, ibrutinib
  LY3009104 = baricitinib [Guide to Pharmacology:7792]
  ACP-196 = acalabrutinib [Guide to Pharmacology:8912]
  INC424 = ruxolitinib [Guide to Pharmacology:5688]
  CP-690550 = tofacitinib [Guide to Pharmacology:5677]
  ibrutinib = ibrutinib [Guide to Pharmacology:6912]
  JAK3:JAK3 inhibitors = complex of JAK3 inhibitors, JAK3
References, PMID: 31918398, 29139090, 32032529, 24417533, 14593182, 21105711, 32278797

10. IL2RG binds JAK3
Equation: il2rga [plasma membrane] + JAK3 [cytosol] => IL2RG:JAK3 [plasma membrane]
Inhibitors (-): JAK3:JAK3 inhibitors [cytosol]
References, PMID: 9553136, 7973658, 7973659, 9192665, 7514277, 11741532
Leads on, in another pathway, to: IL21:IL21R:JAK1 binds IL2RG:JAK3 (in Interleukin-21 signaling)

11. p-Y-STATs dimerize
Equation: 2 p-Y701-STAT1,p-Y705-STAT3,p-Y641-STAT6 => p-Y701-STAT1 dimer,p-Y705-STAT3 dimer,p-Y641-STAT6 dimer
Takes place in: cytosol
Where:
  p-Y701-STAT1,p-Y705-STAT3,p-Y641-STAT6 = any of Homologues of p-Y641-STAT6, phospho-stat1a(1-750) {O4'-phospho-L-tyrosine at 701}
  p-Y701-STAT1 dimer,p-Y705-STAT3 dimer,p-Y641-STAT6 dimer = any of p-Y641-STAT6 dimer, p-Y701-STAT1-1 dimer
  p-Y701-STAT1-1 dimer = complex of 2 phospho-stat1a(1-750) {O4'-phospho-L-tyrosine at 701}
References, PMID: 7510216, 7512451, 21098725, 12832402, 18848449, 21447371
Next: step 12

12. p-Y-STATs translocate to nucleus
Equation: p-Y701-STAT1 dimer,p-Y705-STAT3 dimer,p-Y641-STAT6 dimer [cytosol] => p-Y701-STAT1 dimer,p-Y705-STAT3 dimer,p-Y641-STAT6 dimer [nucleoplasm]
References, PMID: 15919823, 7512451, 23434585, 24470978, 18848449

13. IL4R binds JAK2
Equation: epor [plasma membrane] + JAK2 (jak2b) [cytosol] => IL4R:JAK2 [plasma membrane]
References, PMID: 12223527

Members (10): epor, hsp90b1, il2rga, jak1, jak2b, jak3, stat1a, stat5a, stat5b, stat6